Cell cycle organisation > organelle division > plastid division > FtsZ prokaryotic-tubulin filaments > component FtsZ2
Lonicera japonica, MapMan bin assignment (PLAZA 5.0)

Identifier: 13.6.1.1.2
Parent bin: Cell cycle organisation > organelle division > plastid division > FtsZ prokaryotic-tubulin filaments

Genes assigned to this bin (2):
- Lj2A136G53
- Lj3C997G16
